A KEGG organism pathway
Organism: Corynebacterium pseudodiphtheriticum (Prokaryotes > Bacteria > Actinomycetota > Corynebacterium)
The steps and any description are KEGG's general ones. This genome's genes are matched to them by orthology.
Only part of this genome's gene assignments is listed here.

Genes
  L9H27_04365: undecaprenyl/decaprenyl-phosphate alpha-N-acetylglucosaminyl 1-phosphate transferase [K02851; EC 2.7.8.33, 2.7.8.35]

Name of this pathway: O-Antigen repeat unit biosynthesis - Corynebacterium pseudodiphtheriticum
KEGG pathway cpsp00542
Class: Metabolism > Glycan biosynthesis and metabolism
